EMBL GEMs Pseudoalteromonas citrea DSM 8771 NCIMB 1889: Purine and Pyrimidine Biosynthesis
Organism: Pseudoalteromonas citrea DSM 8771 NCIMB 1889
21 reactions and 22 genes.
The model file names no subsystems; reactions are grouped by the subsystem or pathway that their identifiers have in BiGG, VMH, KEGG or MetaCyc, so a group may be only a fragment of its pathway.

- L-Aspartate + GTP + IMP → N6-(1,2-Dicarboxyethyl)-AMP + GDP + 2 H+ + Phosphate in the cytosol. Adenylosuccinate synthase (EC 6.3.4.4), encoded by WP_010362798.1.
- N6-(1,2-Dicarboxyethyl)-AMP ⇌ AMP + Fumarate in the cytosol. Adenylsuccinate lyase (EC 4.3.2.2), encoded by WP_010363132.1.
- (S)-2-[5-Amino-1-(5-phospho-D-ribosyl)imidazole-4-carboxamido]succinate ⇌ 5-Amino-1-(5-Phospho-D-ribosyl)imidazole-4-carboxamide + Fumarate in the cytosol. Adenylosuccinate lyase (EC 4.3.2.2), encoded by WP_010363132.1.
- 10-Formyltetrahydrofolate + 5-Amino-1-(5-Phospho-D-ribosyl)imidazole-4-carboxamide ⇌ 5-Formamido-1-(5-phospho-D-ribosyl)imidazole-4-carboxamide + 5,6,7,8-Tetrahydrofolate in the cytosol. Phosphoribosylaminoimidazolecarboxamide formyltransferase (EC 2.1.2.3), encoded by WP_010362460.1.
- H2O + IMP ⇌ 5-Formamido-1-(5-phospho-D-ribosyl)imidazole-4-carboxamide in the cytosol. IMP cyclohydrolase (EC 3.5.4.10), encoded by WP_010362460.1.
- 10-Formyltetrahydrofolate + N1-(5-Phospho-D-ribosyl)glycinamide ⇌ N2-Formyl-N1-(5-phospho-D-ribosyl)glycinamide + H+ + 5,6,7,8-Tetrahydrofolate in the cytosol. Phosphoribosylglycinamide formyltransferase (EC 2.1.2.2), encoded by WP_010365025.1.
- ATP + N2-Formyl-N1-(5-phospho-D-ribosyl)glycinamide + L-Glutamine + H2O → ADP + 2-(Formamido)-N1-(5-phospho-D-ribosyl)acetamidine + L-Glutamate + H+ + Phosphate in the cytosol. Phosphoribosylformylglycinamidine synthase (EC 6.3.5.3), encoded by WP_010365864.1.
- ATP + 2-(Formamido)-N1-(5-phospho-D-ribosyl)acetamidine → ADP + 5-amino-1-(5-phospho-D-ribosyl)imidazole + 2 H+ + Phosphate in the cytosol. Phosphoribosylaminoimidazole synthase (EC 6.3.3.1), encoded by WP_010365026.1.
- L-Aspartate + Carbamoyl phosphate → N-Carbamoyl-L-aspartate + H+ + Phosphate in the cytosol. Aspartate carbamoyltransferase (EC 2.1.3.2), encoded by WP_010362828.1.
- (S)-Dihydroorotate + H2O ⇌ N-Carbamoyl-L-aspartate + H+ in the cytosol. Dihydroorotase (EC 3.5.2.3), encoded by WP_010362306.1 or WP_010362828.1 or WP_010363467.1 or WP_010363968.1 or WP_010365251.1.
- ATP + L-Glutamine + H2O + UTP → ADP + CTP + L-Glutamate + 2 H+ + Phosphate in the cytosol. CTP synthase (glutamine) (EC 6.3.4.2), encoded by WP_010362213.1.
- (S)-Dihydroorotate + Ubiquinone-8 → Orotate + Ubiquinol-8 in the cytosol. Dihydoorotic acid dehydrogenase (quinone8), encoded by WP_010363935.1.
- Orotidine 5'-phosphate + Diphosphate ⇌ Orotate + 5-Phospho-alpha-D-ribose 1-diphosphate in the cytosol. Orotate phosphoribosyltransferase (EC 2.4.2.10), encoded by WP_010363683.1.
- L-Glutamine + H2O + 5-Phospho-alpha-D-ribose 1-diphosphate → L-Glutamate + Diphosphate + 5-Phospho-beta-D-ribosylamine in the cytosol. Glutamine phosphoribosyldiphosphate amidotransferase (EC 2.4.2.14), encoded by WP_010364719.1.
- ATP + Glycine + 5-Phospho-beta-D-ribosylamine ⇌ ADP + N1-(5-Phospho-D-ribosyl)glycinamide + H+ + Phosphate in the cytosol. Phosphoribosylglycinamide synthase (EC 6.3.4.13), encoded by WP_010362458.1.
- ATP + Formate + N1-(5-Phospho-D-ribosyl)glycinamide → ADP + N2-Formyl-N1-(5-phospho-D-ribosyl)glycinamide + H+ + Phosphate in the cytosol. GAR transformylase-T (EC 2.1.2.-), encoded by WP_010363780.1.
- (S)-Dihydroorotate + Menaquinone 8 → Menaquinol 8 + Orotate in the cytosol. Dihydroorotic acid (menaquinone-8), encoded by WP_010363935.1.
- H2O + IMP + NAD+ → H+ + NADH + Xanthosine 5'-phosphate in the cytosol. IMP dehydrogenase (EC 1.1.1.205), encoded by WP_010362405.1 or WP_010362529.1.
- ATP + L-Glutamine + H2O + Xanthosine 5'-phosphate → AMP + L-Glutamate + GMP + 2 H+ + Diphosphate in the cytosol. GMP synthase (EC 6.3.5.2), encoded by WP_010362530.1.
- H+ + Orotidine 5'-phosphate → CO2 + UMP in the cytosol. Orotidine-5'-phosphate decarboxylase (EC 4.1.1.23), encoded by WP_010362988.1.
- 5-amino-1-(5-phospho-D-ribosyl)imidazole-4-carboxylate + L-Aspartate + ATP → (S)-2-[5-Amino-1-(5-phospho-D-ribosyl)imidazole-4-carboxamido]succinate + ADP + H+ + Phosphate in the cytosol. Phosphoribosylaminoimidazolesuccinocarboxamide synthase (EC 6.3.2.6), encoded by WP_010364141.1.

Genes: WP_010363132.1, WP_010362798.1, WP_010362460.1, WP_010362828.1, WP_010362213.1, WP_010363935.1, WP_010362306.1, WP_010363467.1, WP_010363968.1, WP_010365251.1, WP_010365025.1, WP_010363780.1, WP_010364719.1, WP_010362530.1, WP_010362405.1, WP_010362529.1, WP_010362988.1, WP_010363683.1, WP_010362458.1, WP_010365026.1, WP_010364141.1, WP_010365864.1